Tryptophan metabolism - Nostoc carneum
KEGG pathway ncw00380
Organism: Nostoc carneum (Prokaryotes > Bacteria > Cyanobacteriota > Nostoc)
The steps and any description are KEGG's general ones. This genome's genes are matched to them by orthology.
Only part of this genome's gene assignments is listed here.
Class: Metabolism > Amino acid metabolism

[Reactions]
3-Hydroxyanthranilate => Cinnavalininate. 2 3-Hydroxyanthranilate + 4 Oxygen <=> Cinnavalininate + 2 Superoxide + 2 Hydrogen peroxide + 2 H+ (R02670, EC 1.11.1.6). Catalysed by catalase: katE (NIES2107_24180).
